EMBL GEMs Enterococcus devriesei DSM 22802: Membrane Metabolism
Organism: Enterococcus devriesei DSM 22802
9 reactions.
The model file names no subsystems; reactions are grouped by the subsystem or pathway that their identifiers have in BiGG, VMH, KEGG or MetaCyc, so a group may be only a fragment of its pathway.

- 3 H+ + (S)-Methylmalonyl-CoA + 2 Nicotinamide adenine dinucleotide phosphate - reduced + Arachidic acid -> CO2 + Coenzyme A + H2O + 2 Nicotinamide adenine dinucleotide phosphate + Methyl behenic acid in the cytosol. FASm220, no gene assigned.
- 3 H+ + (S)-Methylmalonyl-CoA + 2 Nicotinamide adenine dinucleotide phosphate - reduced + Methyl behenic acid -> CO2 + Coenzyme A + H2O + 2 Nicotinamide adenine dinucleotide phosphate + Dimethyl lignoceric acid in the cytosol. FASm240, no gene assigned.
- 3 H+ + (S)-Methylmalonyl-CoA + 2 Nicotinamide adenine dinucleotide phosphate - reduced + Dimethyl lignoceric acid -> CO2 + Coenzyme A + H2O + 2 Nicotinamide adenine dinucleotide phosphate + Tri-methyl hexacosanoate in the cytosol. FASm260, no gene assigned.
- 3 H+ + (S)-Methylmalonyl-CoA + 2 Nicotinamide adenine dinucleotide phosphate - reduced + Tri-methyl hexacosanoate -> CO2 + Coenzyme A + H2O + 2 Nicotinamide adenine dinucleotide phosphate + Tetra-methyl octacosanoate in the cytosol. FASm280, no gene assigned.
- 2 H+ + 2 Tetra-methyl octacosanoate + Phthiocerol A -> 2 H2O + Phthiocerol dimycocerosate A (Mtb) in the cytosol. PDIMAS, no gene assigned.
- 14 H+ + 2 Malonyl-CoA + 2 (S)-Methylmalonyl-CoA + 10 Nicotinamide adenine dinucleotide phosphate - reduced + Eicosanoyl-ACP (n-C20:0) -> 2 CO2 + 4 Coenzyme A + 5 H2O + 10 Nicotinamide adenine dinucleotide phosphate + Phthiocerol precursor bound ACP in the cytosol. PREPTHS, no gene assigned.
- H2O + Phthiocerol precursor bound ACP -> Acyl carrier protein + H+ + Phthiocerol precursor in the cytosol. PREPHACPH, no gene assigned.
- H+ + Phthiocerol precursor -> CO2 + Phthiodolone in the cytosol. PHTHDLS, no gene assigned.
- S-Adenosyl-L-methionine + Nicotinamide adenine dinucleotide phosphate - reduced + Phthiodolone -> S-Adenosyl-L-homocysteine + Nicotinamide adenine dinucleotide phosphate + Phthiocerol A in the cytosol. PHTHS, no gene assigned.